L-valine degradation in Chelatococcus caeni

Class: Amino-acid degradation. Proteins placed by automatic annotation (unreviewed entries).

Member: 3-hydroxyisobutyrate dehydrogenase (EC 1.1.1.31). Genes: GGR16_001855 (A0A840C1H5)
  3-hydroxy-2-methylpropanoate + NAD(+) = 2-methyl-3-oxopropanoate + NADH + H(+) [RHEA:17681]
